GMP biosynthesis in Nyctibius bracteatus

Class: Purine metabolism. Proteins placed by automatic annotation (unreviewed entries).

Sub-pathway: GMP from XMP (L-Gln route)
Step 1 of 1: GMP synthase (glutamine-hydrolyzing) (EC 6.3.5.2). Genes: Gmps (NYCBRA_R04746, A0A7K8ST23)
  XMP + L-glutamine + ATP + H2O = GMP + L-glutamate + AMP + diphosphate + 2 H(+) [RHEA:11680]
